Organism: Mus musculus
Source: Rat Genome Database Pathway Ontology annotations
Evidence codes: ISO sequence orthology

Genes annotated directly: ISO from SMPDB (13):
Pipox Aadat Hadh Dlst Slc25a2 Dhtkd1 Dld Gcdh Slc7a2 Aass Aldh7a1 Acat1 Echs1

Pathway: 2-aminoadipic 2-oxoadipic aciduria pathway
An inherited condition resulting from alterations in lysine metabolism. Mutations in the DHTKD1 gene, encoding an enzyme involved in the lysine degradation pathway, have been associated with the condition.
Identifier: PW:0002204
Synonyms: 2-aminoadipic 2-oxoadipic aciduria disease pathway
Parent terms: is a inborn error of amino acid metabolism pathway
